Chlorophyll biosynthesis in Cognatiyoonia sediminum

Class: Porphyrin-containing compound metabolism. Proteins placed by automatic annotation (unreviewed entries).

Member: magnesium-protoporphyrin IX monomethyl ester (oxidative) cyclase (EC 1.14.13.81). Genes: acsF (SAMN05444003_2404, A0A1M5QYL5)
  Mg-protoporphyrin IX 13-monomethyl ester + 3 NADPH + 3 O2 + 2 H(+) = 3,8-divinyl protochlorophyllide a + 3 NADP(+) + 5 H2O [RHEA:33235]
Member: 3,8-divinyl protochlorophyllide a 8-vinyl-reductase (NADPH) (EC 1.3.1.75). Genes: SAMN05444003_2310 (A0A1M5QTR3)
  protochlorophyllide a + NADP(+) = 3,8-divinyl protochlorophyllide a + NADPH + H(+) [RHEA:48884]
